Organism: Prunus avium

Inferred computationally, by protein orthology, from the curated rice pathway; names of forms and residue numbers follow that pathway's proteins.

Steps, following the curated links (steps without a link are placed after those that make their inputs):

Step 1. Branched-chain amino acid aminotransferase
Inputs: 2OG + L-Val
Outputs: KIV + L-Glu
Takes place in: cytosol
Enzyme or catalyst: Homologues of cytokinin-O-glucosyltransferase 2 (LOC_OS04G25800.1), branched-chain-amino-acid:2-oxoglutarate transaminase activity (EC 2.6.1.42)
Where:
  2OG = 2-oxoglutarate(2-)
  L-Val = L-valine zwitterion
  KIV = 3-methyl-2-oxobutanoate
  L-Glu = L-glutamate(1-)
  Homologues of cytokinin-O-glucosyltransferase 2 (LOC_OS04G25800.1) = any of Pav_sc0000978.1_g020.1.mk, Pav_sc0000167.1_g070.1.mk
Follows, from another pathway: dihydroxy-acid dehydratase
Followed by: step 2

Step 2. 3-methyl-2-oxobutanoate hydroxymethyltransferase
Inputs: 5,10-methylene-THF + KIV + H2O
Outputs: 2-dehydropantoate + THF
Takes place in: cytosol
Enzyme or catalyst: LOC110751737, 3-methyl-2-oxobutanoate hydroxymethyltransferase activity (EC 2.1.2.11)
Where:
  5,10-methylene-THF = (6R)-5,10-methylenetetrahydrofolic acid
  2-dehydropantoate = 2-dehydropantoic acid
  THF = (6S)-5,6,7,8-tetrahydrofolate(2-)

Step 3. Pantoate--beta-alanine ligase
Inputs: L-pantoate + b-Ala + ATP
Outputs: PanK + PPi + AMP
Takes place in: cytosol
Enzyme or catalyst: PANC, pantoate-beta-alanine ligase activity (EC 6.3.2.1)
Where:
  L-pantoate = (R)-pantoate
  b-Ala = beta-alanine zwitterion
  PanK = (R)-pantothenate
Leads on, in another pathway, to: Pantothenate kinase

Genes (4): LOC110751737, PANC, Pav_sc0000167.1_g070.1.mk, Pav_sc0000978.1_g020.1.mk

Pathway: Pantothenate biosynthesis II
Plant Reactome R-PAV-1119544; GO: pantothenate biosynthetic process (GO:0015940)

Part of: Cofactor biosyntheses